Organism: Thermoplasma acidophilum DSM 1728, genome GCF_000195915.1 (Thermoplasmatota); 2 of 4 orthologous groups of one pathway present.

- ProC, Pyrroline-5-carboxylate reductase (COG0345; EC 1.5.1.2): TA_RS00695 (WP_241761854.1, 269 aa)
- OCDMu, Ornithine cyclodeaminase (COG2423; EC 4.3.1.12): TA_RS02500 (WP_156778477.1, 301 aa)
Not found in this genome: ProB (COG0263), ProA (COG0014)

Pathway or system: Proline biosynthesis.
